EMBL GEMs Streptomyces hokutonensis R1 NS 10: Transport, Inner Membrane (part 1 of 2)
Organism: Streptomyces hokutonensis R1 NS 10
169 reactions and 116 genes.
The model file names no subsystems; reactions are grouped by the subsystem or pathway that their identifiers have in BiGG, VMH, KEGG or MetaCyc, so a group may be only a fragment of its pathway.

- 1,2-Diacyl-sn-glycerol (ditetradec-7-enoyl, n-C14:1) [periplasm] -> 1,2-Diacyl-sn-glycerol (ditetradec-7-enoyl, n-C14:1) [cytosol]. 1,2 diacylglycerol transport via flipping (periplasm to cytoplasm, n-C14:1), no gene assigned.
- 1,2-Diacyl-sn-glycerol (dihexadecanoyl, n-C16:0) [periplasm] -> 1,2-Diacyl-sn-glycerol (dihexadecanoyl, n-C16:0) [cytosol]. 1,2 diacylglycerol transport via flipping (periplasm to cytoplasm, n-C16:0), no gene assigned.
- 1,2-Diacyl-sn-glycerol (dihexadec-9-enoyl, n-C16:1) [periplasm] -> 1,2-Diacyl-sn-glycerol (dihexadec-9-enoyl, n-C16:1) [cytosol]. 1,2 diacylglycerol transport via flipping (periplasm to cytoplasm, n-C16:1), no gene assigned.
- 1,2-Diacyl-sn-glycerol (dioctadecanoyl, n-C18:0) [periplasm] -> 1,2-Diacyl-sn-glycerol (dioctadecanoyl, n-C18:0) [cytosol]. 1,2 diacylglycerol transport via flipping (periplasm to cytoplasm, n-C18:0), no gene assigned.
- 2-Acyl-sn-glycero-3-phosphoethanolamine (n-C12:0) [periplasm] -> 2-Acyl-sn-glycero-3-phosphoethanolamine (n-C12:0) [cytosol]. 2-Acyl-sn-glycero-3-phosphoethanolamine (n-C12:0) transporter via facilitated diffusion (periplasm), no gene assigned.
- 2-Acyl-sn-glycero-3-phosphoethanolamine (n-C14:0) [periplasm] -> 2-Acyl-sn-glycero-3-phosphoethanolamine (n-C14:0) [cytosol]. 2-Acyl-sn-glycero-3-phosphoethanolamine (n-C14:0) transporter via facilitated diffusion (periplasm), no gene assigned.
- 2-Acyl-sn-glycero-3-phosphoethanolamine (n-C14:1) [periplasm] -> 2-Acyl-sn-glycero-3-phosphoethanolamine (n-C14:1) [cytosol]. 2-Acyl-sn-glycero-3-phosphoethanolamine (n-C14:1) transporter via facilitated diffusion (periplasm), no gene assigned.
- 2-Acyl-sn-glycero-3-phosphoethanolamine (n-C16:0) [periplasm] -> 2-Acyl-sn-glycero-3-phosphoethanolamine (n-C16:0) [cytosol]. 2-Acyl-sn-glycero-3-phosphoethanolamine (n-C16:0) transporter via facilitated diffusion (periplasm), no gene assigned.
- 2-Acyl-sn-glycero-3-phosphoethanolamine (n-C16:1) [periplasm] -> 2-Acyl-sn-glycero-3-phosphoethanolamine (n-C16:1) [cytosol]. 2-Acyl-sn-glycero-3-phosphoethanolamine (n-C16:1) transporter via facilitated diffusion (periplasm), no gene assigned.
- 2-Acyl-sn-glycero-3-phosphoethanolamine (n-C18:0) [periplasm] -> 2-Acyl-sn-glycero-3-phosphoethanolamine (n-C18:0) [cytosol]. 2-Acyl-sn-glycero-3-phosphoethanolamine (n-C18:0) transporter via facilitated diffusion (periplasm), no gene assigned.
- 2-Acyl-sn-glycero-3-phosphoethanolamine (n-C18:1) [periplasm] -> 2-Acyl-sn-glycero-3-phosphoethanolamine (n-C18:1) [cytosol]. 2-Acyl-sn-glycero-3-phosphoethanolamine (n-C18:1) transporter via facilitated diffusion (periplasm), no gene assigned.
- 2-Acyl-sn-glycero-3-phosphoglycerol (n-C12:0) [periplasm] -> 2-Acyl-sn-glycero-3-phosphoglycerol (n-C12:0) [cytosol]. 2-Acyl-sn-glycero-3-phosphoglycerol (n-C12:0) transporter via facilitated diffusion (periplasm), no gene assigned.
- 2-Acyl-sn-glycero-3-phosphoglycerol (n-C14:0) [periplasm] -> 2-Acyl-sn-glycero-3-phosphoglycerol (n-C14:0) [cytosol]. 2-Acyl-sn-glycero-3-phosphoglycerol (n-C14:0) transporter via facilitated diffusion (periplasm), no gene assigned.
- 2-Acyl-sn-glycero-3-phosphoglycerol (n-C14:1) [periplasm] -> 2-Acyl-sn-glycero-3-phosphoglycerol (n-C14:1) [cytosol]. 2-Acyl-sn-glycero-3-phosphoglycerol (n-C14:1) transporter via facilitated diffusion (periplasm), no gene assigned.
- 2-Acyl-sn-glycero-3-phosphoglycerol (n-C16:0) [periplasm] -> 2-Acyl-sn-glycero-3-phosphoglycerol (n-C16:0) [cytosol]. 2-Acyl-sn-glycero-3-phosphoglycerol (n-C16:0) transporter via facilitated diffusion (periplasm), no gene assigned.
- 2-Acyl-sn-glycero-3-phosphoglycerol (n-C16:1) [periplasm] -> 2-Acyl-sn-glycero-3-phosphoglycerol (n-C16:1) [cytosol]. 2-Acyl-sn-glycero-3-phosphoglycerol (n-C16:1) transporter via facilitated diffusion (periplasm), no gene assigned.
- 2-Acyl-sn-glycero-3-phosphoglycerol (n-C18:0) [periplasm] -> 2-Acyl-sn-glycero-3-phosphoglycerol (n-C18:0) [cytosol]. 2-Acyl-sn-glycero-3-phosphoglycerol (n-C18:0) transporter via facilitated diffusion (periplasm), no gene assigned.
- 2-Acyl-sn-glycero-3-phosphoglycerol (n-C18:1) [periplasm] -> 2-Acyl-sn-glycero-3-phosphoglycerol (n-C18:1) [cytosol]. 2-Acyl-sn-glycero-3-phosphoglycerol (n-C18:1) transporter via facilitated diffusion (periplasm), no gene assigned.
- H+ [periplasm] + 2-Dehydro-D-gluconate [periplasm] -> H+ [cytosol] + 2-Dehydro-D-gluconate [cytosol]. 2DHGLCNkt tpp, encoded by WP_019068893.1.
- H+ [periplasm] + 3-Methylbutanoic acid [periplasm] -> H+ [cytosol] + 3-Methylbutanoic acid [cytosol]. H+/Isovalerate symport (periplasm), encoded by WP_019070927.1.
- Sodium [periplasm] + 3-Methylbutanoic acid [periplasm] -> Sodium [cytosol] + 3-Methylbutanoic acid [cytosol]. Na+/Isovalerate symport (periplasm), encoded by WP_019070927.1.
- H+ [periplasm] + 4-Hydroxybenzaldehyde [periplasm] -> H+ [cytosol] + 4-Hydroxybenzaldehyde [cytosol]. 4-hydroxybenzoaldehyde transport in via proton symport  (periplasm), no gene assigned.
- H+ [periplasm] + 4-Hydroxyphenylacetate [periplasm] -> H+ [cytosol] + 4-Hydroxyphenylacetate [cytosol]. 4 hydroxyphenylacetate transport in via proton symport periplasm, encoded by WP_019070837.1 or WP_019073624.1.
- Acetate [periplasm] + H+ [periplasm] <-> Acetate [cytosol] + H+ [cytosol]. Acetate reversible transport via proton symport (periplasm), encoded by WP_019070459.1 or WP_019070927.1.
- Acetate [periplasm] + Sodium [periplasm] <-> Acetate [cytosol] + Sodium [cytosol]. Na+/Acetate symport (periplasm), encoded by WP_019070927.1.
- Adenine [periplasm] + H+ [periplasm] <-> Adenine [cytosol] + H+ [cytosol]. Adenine transport via proton symport (reversible) (periplasm), encoded by WP_019072526.1.
- ATP [cytosol] + H2O [cytosol] + D-Alanyl-D-alanine [periplasm] -> ADP [cytosol] + D-Alanyl-D-alanine [cytosol] + H+ [cytosol] + Phosphate [cytosol]. D-alanyl-D-alanine (DalaDala) transport via ABC system (periplasm), encoded by (WP_019068133.1 and WP_019071641.1 and WP_019072039.1 and WP_019075103.1 and WP_026179057.1) or (WP_019068133.1 and WP_019072036.1 and WP_019072039.1 and WP_019075103.1 and WP_026179057.1) or (WP_019069557.1 and WP_019071745.1 and WP_019074869.1 and WP_019075103.1 and WP_019075104.1) or (WP_019069557.1 and WP_019074869.1 and WP_019075103.1 and WP_019075104.1 and WP_026178996.1) or (WP_019071641.1 and WP_019072039.1 and WP_019072044.1 and WP_019075103.1 and WP_026179057.1) or (WP_019072036.1 and WP_019072039.1 and WP_019072044.1 and WP_019075103.1 and WP_026179057.1).
- L-Alanine [periplasm] + H+ [periplasm] -> L-Alanine [cytosol] + H+ [cytosol]. L-alanine transport in via proton symport (periplasm), encoded by WP_019065924.1.
- Allantoin [periplasm] + H+ [periplasm] <-> Allantoin [cytosol] + H+ [cytosol]. Allantoin transport in via proton symport (periplasm), encoded by WP_019067633.1.
- L-Arabinose [cytosol] + H+ [periplasm] -> H+ [cytosol] + L-Arabinose [periplasm]. L-arabinose transport via proton antiport (periplasm), encoded by WP_019073387.1.
- L-Asparagine [periplasm] + H+ [periplasm] <-> L-Asparagine [cytosol] + H+ [cytosol]. L-asparagine reversible transport via proton symport (periplasm), encoded by WP_019068932.1.
- Arsenite [cytosol] + ATP [cytosol] + H2O [cytosol] -> ADP [cytosol] + H+ [cytosol] + Phosphate [cytosol] + Arsenite [periplasm]. Arsenite efflux via ATP hydrolysis (periplasm) (EC 3.6.3.16), encoded by WP_078532428.1.
- H+ [periplasm] + Arsenate [periplasm] <-> Arsenate [cytosol] + H+ [cytosol]. Arsenate reversible transport via symport (periplasm), encoded by WP_019073696.1.
- L-Aspartate [periplasm] + 2 H+ [periplasm] -> L-Aspartate [cytosol] + 2 H+ [cytosol]. Aspartate transport via proton symport (2 H) (periplasm), encoded by WP_019070459.1.
- Beta-Alanine [periplasm] + H+ [periplasm] -> Beta-Alanine [cytosol] + H+ [cytosol]. Beta-alanine transport in via proton symport (periplasm), encoded by WP_019065924.1.
- ATP [cytosol] + H2O [cytosol] + Butanesulfonate [periplasm] -> ADP [cytosol] + Butanesulfonate [cytosol] + H+ [cytosol] + Phosphate [cytosol]. Butanesulfonate transport via ABC system (periplasm), encoded by (WP_019065591.1 and WP_019069362.1 and WP_019075916.1) or (WP_019069362.1 and WP_019075916.1 and WP_019075919.1) or (WP_019071490.1 and WP_019071492.1 and WP_026178623.1).
- Butyrate (n-C4:0) [periplasm] + H+ [periplasm] <-> Butyrate (n-C4:0) [cytosol] + H+ [cytosol]. Butyrate transport via proton symport, reversible (periplasm), encoded by WP_019070927.1.
- Butyrate (n-C4:0) [periplasm] + Sodium [periplasm] -> Butyrate (n-C4:0) [cytosol] + Sodium [cytosol]. Butyrate transport via sodium symport (periplasm), encoded by WP_019070927.1.
- H+ [periplasm] + Benzoate [periplasm] -> H+ [cytosol] + Benzoate [cytosol]. Benzoate transport in via proton symport (periplasm), encoded by WP_019069926.1 or WP_019070459.1.
- ATP [cytosol] + H2O [cytosol] + Calcium [periplasm] -> ADP [cytosol] + Calcium [cytosol] + H+ [cytosol] + Phosphate [cytosol]. Calcium transport via ABC system (periplasm) (EC 3.6.3.8), encoded by WP_019072524.1.
- Phosphoenolpyruvate [cytosol] + Cellobiose [extracellular space] -> Pyruvate [cytosol] + 6pgg c [cytosol]. Cellobiose transport via PEPPyr PTS, no gene assigned.
- H+ [periplasm] + Pyruvate [periplasm] <-> H+ [cytosol] + Pyruvate [cytosol]. Pyruvate reversible transport via proton symport (periplasm), encoded by WP_019070927.1.
- ATP [cytosol] + H2O [cytosol] + Cys-Gly [periplasm] -> ADP [cytosol] + Cys-Gly [cytosol] + H+ [cytosol] + Phosphate [cytosol]. L-Cysteinylglycine (Cys-Gly) transport via ABC system (periplasm), encoded by (WP_019068133.1 and WP_019071641.1 and WP_019072039.1 and WP_019075103.1 and WP_026179057.1) or (WP_019068133.1 and WP_019072036.1 and WP_019072039.1 and WP_019075103.1 and WP_026179057.1) or (WP_019071641.1 and WP_019072039.1 and WP_019072044.1 and WP_019075103.1 and WP_026179057.1) or (WP_019072036.1 and WP_019072039.1 and WP_019072044.1 and WP_019075103.1 and WP_026179057.1).
- ATP [cytosol] + H2O [cytosol] + Choline [periplasm] -> ADP [cytosol] + Choline [cytosol] + H+ [cytosol] + Phosphate [cytosol]. Choline transport via ABC system (periplasm), encoded by WP_019065941.1 and WP_019065943.1 and WP_019068454.1.
- Citrate [periplasm] + H+ [periplasm] -> Citrate [cytosol] + H+ [cytosol]. CITt kt, encoded by WP_019066238.1 or WP_019066964.1.
- CO2 [periplasm] <-> CO2 [cytosol]. CO2 transporter via diffusion (periplasm), spontaneous (no gene).
- ATP [cytosol] + H2O [cytosol] + L-Carnitine [periplasm] -> ADP [cytosol] + L-Carnitine [cytosol] + H+ [cytosol] + Phosphate [cytosol]. L-carnitine transport via ABC system (periplasm), encoded by WP_019065941.1 and WP_019065943.1 and WP_019068454.1.
- L-Carnitine [periplasm] + H+ [periplasm] <-> L-Carnitine [cytosol] + H+ [cytosol]. L-carnitine outward transport (H+ antiport), encoded by WP_019074842.1.
- D-Carnitine [periplasm] + H+ [periplasm] <-> D-Carnitine [cytosol] + H+ [cytosol]. D-carnitine outward transport (H+ antiport), encoded by WP_019074842.1.
- ATP [cytosol] + H2O [cytosol] + Crotonobetaine [periplasm] -> ADP [cytosol] + Crotonobetaine [cytosol] + H+ [cytosol] + Phosphate [cytosol]. Crotonobetaine transport via ABC system (periplasm), no gene assigned.
- Crotonobetaine [periplasm] + H+ [periplasm] <-> Crotonobetaine [cytosol] + H+ [cytosol]. Cronobetaine outward transport (H+ antiport), encoded by WP_019074842.1.
- Cytidine [periplasm] + H+ [periplasm] <-> Cytidine [cytosol] + H+ [cytosol]. Cytidine transport in via proton symport (periplasm), no gene assigned.
- D-Alanine [periplasm] + H+ [periplasm] -> D-Alanine [cytosol] + H+ [cytosol]. D-alanine transport in via proton symport (periplasm), encoded by WP_019065924.1.
- Deoxycytidine [periplasm] + H+ [periplasm] -> Deoxycytidine [cytosol] + H+ [cytosol]. Deoxycytidine transport in via proton symport (periplasm), no gene assigned.
- H+ [periplasm] + D-Serine [periplasm] -> H+ [cytosol] + D-Serine [cytosol]. D-serine transport in via proton symport (periplasm), encoded by WP_019065924.1.
- ATP [cytosol] + H2O [cytosol] + Ethanesulfonate [periplasm] -> ADP [cytosol] + Ethanesulfonate [cytosol] + H+ [cytosol] + Phosphate [cytosol]. Ethanesulfonate transport via ABC system (periplasm), encoded by (WP_019065591.1 and WP_019069362.1 and WP_019075916.1) or (WP_019069360.1 and WP_019069362.1 and WP_019075916.1) or (WP_019069362.1 and WP_019075916.1 and WP_019075919.1) or (WP_019069827.1 and WP_019075157.1 and WP_043260270.1) or (WP_019071490.1 and WP_019071492.1 and WP_026178623.1).
- Ethanol [periplasm] <-> Ethanol [cytosol]. Ethanol reversible transport via diffusion (periplasm), spontaneous (no gene).
- ATP [cytosol] + Coenzyme A [cytosol] + H+ [periplasm] + Isobutyrate [periplasm] -> AMP [cytosol] + H+ [cytosol] + Diphosphate [cytosol] + Isobutyryl-CoA [cytosol]. Fatty-acid--CoA ligase (isobutanoate transport via vectoral Co-A coupling), encoded by WP_078532391.1.
- ATP [cytosol] + Coenzyme A [cytosol] + Butyrate (n-C4:0) [periplasm] + H+ [periplasm] -> AMP [cytosol] + Butanoyl-CoA [cytosol] + H+ [cytosol] + Diphosphate [cytosol]. Fatty-acid--CoA ligase (butanoate transport via vectoral Co-A coupling), encoded by WP_078532391.1.
- ATP [cytosol] + Coenzyme A [cytosol] + H+ [periplasm] + 3-Methylbutanoic acid [periplasm] -> AMP [cytosol] + H+ [cytosol] + Diphosphate [cytosol] + Isovaleryl-CoA [cytosol]. Fatty-acid--CoA ligase (isovalerate transport via vectoral Co-A coupling), encoded by WP_078532391.1.
- GTP [cytosol] + H2O [cytosol] + Fe2+ [periplasm] -> Fe2+ [cytosol] + GDP [cytosol] + H+ [cytosol] + Phosphate [cytosol]. Iron (II) transport via ABC system (GTP) (periplasm), encoded by WP_019065547.1.
- GTP [cytosol] + H2O [cytosol] + Fe3+ [periplasm] -> Fe3+ [cytosol] + GDP [cytosol] + H+ [cytosol] + Phosphate [cytosol]. Iron (III) transport via ABC system (GTP) (periplasm), encoded by WP_019065547.1.
- ATP [cytosol] + Enterochelin [cytosol] + H2O [cytosol] -> ADP [cytosol] + H+ [cytosol] + Phosphate [cytosol] + Enterochelin [periplasm]. Enterochelin transport2 via ABC system periplasm, encoded by WP_019065745.1.
- Enterochelin [cytosol] + H+ [periplasm] -> H+ [cytosol] + Enterochelin [periplasm]. Enterochelin transport (secretion), encoded by WP_019069239.1.
- Fumarate [periplasm] + 2 H+ [periplasm] -> Fumarate [cytosol] + 2 H+ [cytosol]. Fumarate transport via proton symport (2 H) (periplasm), encoded by WP_019070459.1.
- ATP [cytosol] + H2O [cytosol] + Sn-Glycero-3-phosphoethanolamine [periplasm] -> ADP [cytosol] + Sn-Glycero-3-phosphoethanolamine [cytosol] + H+ [cytosol] + Phosphate [cytosol]. Sn-glycerol-3-phosphoethanolamine transport via ABC system (periplasm), encoded by (WP_019065855.1 and WP_019068299.1 and WP_019069866.1 and WP_026178416.1) or (WP_019065855.1 and WP_019068299.1 and WP_019071552.1 and WP_026178416.1) or (WP_019066242.1 and WP_019068299.1 and WP_019069866.1 and WP_026178416.1) or (WP_019066242.1 and WP_019068299.1 and WP_019071521.1 and WP_026178416.1).
- ATP [cytosol] + H2O [cytosol] + Glycerophosphoglycerol [periplasm] -> ADP [cytosol] + Glycerophosphoglycerol [cytosol] + H+ [cytosol] + Phosphate [cytosol]. Sn-glycerol-3-phosphoglycerol transport via ABC system (periplasm), encoded by (WP_019065855.1 and WP_019068299.1 and WP_019069866.1 and WP_026178416.1) or (WP_019065855.1 and WP_019068299.1 and WP_019071552.1 and WP_026178416.1) or (WP_019066242.1 and WP_019068299.1 and WP_019069866.1 and WP_026178416.1) or (WP_019066242.1 and WP_019068299.1 and WP_019071521.1 and WP_026178416.1).
- D-Galactose [periplasm] + H+ [periplasm] -> D-Galactose [cytosol] + H+ [cytosol]. D-galactose transport in via proton symport (periplasm), encoded by WP_019069476.1.
- D-Galacturonate [periplasm] + H+ [periplasm] <-> D-Galacturonate [cytosol] + H+ [cytosol]. D-galacturonate transport via proton symport, reversible (periplasm), encoded by WP_019071576.1.
- D-Gluconate [periplasm] + H+ [periplasm] <-> D-Gluconate [cytosol] + H+ [cytosol]. D-gluconate transport via proton symport, reversible (periplasm), encoded by WP_019066056.1 or WP_019072790.1.
- D-Glucose [periplasm] + H+ [periplasm] -> D-Glucose [cytosol] + H+ [cytosol]. D-glucose transport in via proton symport (periplasm), encoded by WP_019068751.1 or WP_019069476.1.
- D-Glucuronate [periplasm] + H+ [periplasm] <-> D-Glucuronate [cytosol] + H+ [cytosol]. D-glucuronate transport via proton symport, reversible (periplasm), encoded by WP_019071576.1.
- ATP [cytosol] + H2O [cytosol] + Glycine betaine [periplasm] -> ADP [cytosol] + Glycine betaine [cytosol] + H+ [cytosol] + Phosphate [cytosol]. Glycine betaine transport via ABC system (periplasm), encoded by WP_019065941.1 and WP_019065943.1 and WP_019068454.1.
- Glycine betaine [periplasm] + H+ [periplasm] -> Glycine betaine [cytosol] + H+ [cytosol]. Glycine betaine transport via proton symport (periplasm), encoded by WP_019074842.1.
- ATP [cytosol] + H2O [cytosol] + Glycerol 3-phosphate [periplasm] -> ADP [cytosol] + Glycerol 3-phosphate [cytosol] + H+ [cytosol] + Phosphate [cytosol]. Sn-Glycerol 3-phosphate transport via ABC system (periplasm) (EC 3.6.3.20), encoded by (WP_019065855.1 and WP_019068299.1 and WP_019069866.1 and WP_026178416.1) or (WP_019065855.1 and WP_019068299.1 and WP_019071552.1 and WP_026178416.1) or (WP_019066242.1 and WP_019068299.1 and WP_019069866.1 and WP_026178416.1) or (WP_019066242.1 and WP_019068299.1 and WP_019071521.1 and WP_026178416.1).
- Glycerol [cytosol] <-> Glycerol [periplasm]. Glycerol transport via channel (periplasm), encoded by WP_019073873.1 (can also be spontaneous).
- Glycine [periplasm] + H+ [periplasm] -> Glycine [cytosol] + H+ [cytosol]. Glycine transport in via proton symport (periplasm), encoded by WP_019065924.1.
- Guanosine [periplasm] + H+ [periplasm] -> Guanosine [cytosol] + H+ [cytosol]. Guanosine transport in via proton symport (periplasm), no gene assigned.
- Guanine [periplasm] + H+ [periplasm] -> Guanine [cytosol] + H+ [cytosol]. Guanine transport in via proton symport (periplasm), encoded by WP_019072526.1.
- H2O [periplasm] <-> H2O [cytosol]. H2O transport via diffusion (periplasm), spontaneous (no gene).
- H2 [periplasm] <-> H2 [cytosol]. Hydrogen transport diffusion (periplasm), spontaneous (no gene).
- H+ [periplasm] + Hexanoate (n-C6:0) [periplasm] <-> H+ [cytosol] + Hexanoate (n-C6:0) [cytosol]. Hexanoate transport via proton symport, reversible (periplasm), no gene assigned.
- ATP [cytosol] + H2O [cytosol] + L-Histidine [periplasm] -> ADP [cytosol] + H+ [cytosol] + L-Histidine [cytosol] + Phosphate [cytosol]. L-histidine transport via ABC system (periplasm) (EC 3.6.3.21), encoded by WP_019075218.1 and WP_026179512.1.
- H+ [periplasm] + Hypoxanthine [periplasm] -> H+ [cytosol] + Hypoxanthine [cytosol]. Hypoxanthine transport in via proton symport (periplasm), encoded by WP_019072526.1.
- H+ [periplasm] + Isocitrate [periplasm] <-> H+ [cytosol] + Isocitrate [cytosol]. ICITt kt, encoded by WP_019066238.1 or WP_019066964.1.
- ATP [cytosol] + H2O [cytosol] + L-Isoleucine [periplasm] -> ADP [cytosol] + H+ [cytosol] + L-Isoleucine [cytosol] + Phosphate [cytosol]. L-isoleucine transport via ABC system (periplasm), encoded by (WP_019067659.1 and WP_019067660.1 and WP_019067661.1 and WP_019074018.1 and WP_026178384.1) or (WP_019067659.1 and WP_019067660.1 and WP_019068349.1 and WP_019074018.1 and WP_026178384.1) or (WP_019067661.1 and WP_019067662.1 and WP_019069525.1 and WP_019074016.1 and WP_043259581.1).
- Myo-Inositol [periplasm] + Sodium [periplasm] -> Myo-Inositol [cytosol] + Sodium [cytosol]. Na+/myo-inositol symporter (periplasm), encoded by WP_019066618.1.
- ATP [cytosol] + H2O [cytosol] + Isethionic acid [periplasm] -> ADP [cytosol] + H+ [cytosol] + Isethionic acid [cytosol] + Phosphate [cytosol]. Isethionate transport via ABC system (periplasm), encoded by (WP_019065591.1 and WP_019069362.1 and WP_019075916.1) or (WP_019069360.1 and WP_019069362.1 and WP_019075916.1) or (WP_019069362.1 and WP_019075916.1 and WP_019075919.1) or (WP_019069827.1 and WP_019075157.1 and WP_043260270.1) or (WP_019071490.1 and WP_019071492.1 and WP_026178623.1).
- ATP [cytosol] + H2O [cytosol] + KDO(2)-lipid IV(A) [cytosol] -> ADP [cytosol] + H+ [cytosol] + Phosphate [cytosol] + KDO(2)-lipid IV(A) [periplasm]. KDO(2)-lipid IV A transport via ABC system (periplasm), encoded by WP_019066991.1 or WP_026179137.1.
- Lactose [cytosol] + H+ [periplasm] -> H+ [cytosol] + Lactose [periplasm]. Lactose transport via proton aniport (periplasm), encoded by WP_019073387.1.
- ATP [cytosol] + H2O [cytosol] + L-Cysteate [periplasm] -> ADP [cytosol] + H+ [cytosol] + Phosphate [cytosol] + L-Cysteate [cytosol]. L-cysteate transport via ABC system (periplasm), encoded by WP_019071490.1 and WP_019071492.1 and WP_026178623.1.